Lipoprotein biosynthesis (N-acyl transfer) in Corynebacterium pyruviciproducens ATCC BAA-1742

Class: Protein modification. Proteins placed by automatic annotation (unreviewed entries).

Member: apolipoprotein N-acyltransferase (EC 2.3.1.269). Genes: lnt (HMPREF1219_00547, S3A1E9)
  N-terminal S-1,2-diacyl-sn-glyceryl-L-cysteinyl-[lipoprotein] + a glycerophospholipid = N-acyl-S-1,2-diacyl-sn-glyceryl-L-cysteinyl-[lipoprotein] + a 2-acyl-sn-glycero-3-phospholipid + H(+) [RHEA:48228]
